EMBL GEMs Borrelia anserina Es: Threonine and Lysine Metabolism
Organism: Borrelia anserina Es
3 reactions and 1 gene.
The model file names no subsystems; reactions are grouped by the subsystem or pathway that their identifiers have in BiGG, VMH, KEGG or MetaCyc, so a group may be only a fragment of its pathway.

reaction | equation | compartment | EC | gene rule | PMID
SDPDS: Succinyl-diaminopimelate desuccinylase | H2O + N-Succinyl-LL-2,6-diaminoheptanedioate -> LL-2,6-Diaminoheptanedioate + Succinate | cytosol | 3.5.1.18 | WP_025419738.1 | -
SDPTA: Succinyldiaminopimelate transaminase | 2-Oxoglutarate + N-Succinyl-LL-2,6-diaminoheptanedioate <-> L-Glutamate + N-Succinyl-2-L-amino-6-oxoheptanedioate | cytosol | 2.6.1.17 | - | -
THDPS: Tetrahydrodipicolinate succinylase | H2O + Succinyl-CoA + 2,3,4,5-Tetrahydrodipicolinate -> CoA + N-Succinyl-2-L-amino-6-oxoheptanedioate | cytosol | 2.3.1.117 | - | -